Target: Ighv1-82
Organism: Mus musculus (translated from human by orthology)
Evidence: text mining, prediction, high-throughput screens or automatic expansion of pathway diagrams; not curated as such by hand
Identifier: A0A0B4J1J7

Text-mined or predicted regulation:
- Runx1 regulates transcription of Ighv1-82 [PAZAR, DoRothEA confidence D; PMID 20019798]
- Transcription factors without a cited paper, each regulates transcription of Ighv1-82: Ctcf, Egr1, Ets1, Foxa1, Tal1, Tfap2c [PAZAR, DoRothEA confidence D]